AGORA2 Aeromonas veronii TH0426: Lipopolysaccharide biosynthesis
Organism: Aeromonas veronii TH0426
30 reactions and 17 genes.

1. 3-deoxy-D-manno-octulosonic-acid 8-phosphate synthease, reversible, EC 2.5.1.55
   D-Arabinose 5-phosphate + H2O + Phosphoenolpyruvate ⇌ 3-Deoxy-D-manno-octulosonate 8-phosphate + phosphate  (cytosol)
   Genes: Aeromonas_veronii_TH0426__.RAST.CDS.1355

2. 3-deoxy-manno-octulosonate-8-phosphatase, EC 3.1.3.45
   H2O + 3-Deoxy-D-manno-octulosonate 8-phosphate → 3-Deoxy-D-manno-2-octulosonate + phosphate  (cytosol)
   Genes: Aeromonas_veronii_TH0426__.RAST.CDS.558

3. 3-deoxy-manno-octulosonate cytidylyltransferase, EC 2.7.7.38
   CTP + 3-Deoxy-D-manno-2-octulosonate → CMP-3-deoxy-D-manno-octulosonate + Diphosphate  (cytosol)
   Genes: Aeromonas_veronii_TH0426__.RAST.CDS.2515

4. 3-deoxy-D-manno-octulosonic acid transferase, EC 2.4.99.13
   CMP-3-deoxy-D-manno-octulosonate + KDO-lipid IV(A) ⇌ CMP + H+ + KDO(2)-lipid IV(A)  (cytosol)

5. Endotoxin Synthesis (lauroyl transferase), EC 2.3.1.-
   Dodecanoyl-ACP (n-C12:0ACP) + KDO(2)-lipid IV(A) → acyl carrier protein + KDO(2)-lipid IV(A) with laurate  (cytosol)
   Genes: Aeromonas_veronii_TH0426__.RAST.CDS.1699 or Aeromonas_veronii_TH0426__.RAST.CDS.785 or Aeromonas_veronii_TH0426__.RAST.CDS.1698

6. Endotoxin Synthesis (myristoyl transferase), EC 2.3.1.-
   KDO(2)-lipid IV(A) with laurate + Myristoyl-ACP (n-C14:0ACP) → acyl carrier protein + KDO(2)-lipid (A)  (cytosol)

7. heptosyltransferase I (LPS core synthesis), EC 2.4.1.-
   ADP-L-glycero-D-manno-heptose + KDO(2)-lipid (A) → ADP + H+ + heptosyl-kdo2-lipidA  (cytosol)

8. heptosyltransferase II (LPS core synthesis), EC 2.4.1.-
   ADP-L-glycero-D-manno-heptose + heptosyl-kdo2-lipidA → ADP + H+ + heptosyl-heptosyl-kdo2-lipidA  (cytosol)
   Genes: Aeromonas_veronii_TH0426__.RAST.CDS.221 or Aeromonas_veronii_TH0426__.RAST.CDS.42 or Aeromonas_veronii_TH0426__.RAST.CDS.223

9. LPS heptose kinase I (LPS core synthesis), EC 2.7.1.166
   ATP + heptosyl-heptosyl-kdo2-lipidA → ADP + H+ + phospho-heptosyl-heptosyl-kdo2-lipidA  (cytosol)

10. heptosyltransferase III (LPS core synthesis), EC 2.4.1.-
   ADP-L-glycero-D-manno-heptose + phospho-heptosyl-heptosyl-kdo2-lipidA → ADP + H+ + heptosyl-phospho-heptosyl-heptosyl-kdo2-lipidA  (cytosol)

11. LPS heptose kinase II (LPS core synthesis), EC 2.7.1.167
   ATP + heptosyl-phospho-heptosyl-heptosyl-kdo2-lipidA → ADP + H+ + phospho-heptosyl-phospho-heptosyl-heptosyl-kdo2-lipidA  (cytosol)

12. 3-deoxy-D-manno-octulosonic acid transferase III (LPS core biosynthesis), EC 2.4.99.12
   CMP-3-deoxy-D-manno-octulosonate + phospho-heptosyl-phospho-heptosyl-heptosyl-kdo2-lipidA → CMP + H+ + kdo-phospho-heptosyl-phospho-heptosyl-heptosyl-kdo2-lipidA  (cytosol)

13. rhamnosyltransferase I (LPS core biosynthesis), EC 2.4.1.-
   dTDP-L-rhamnose + kdo-phospho-heptosyl-phospho-heptosyl-heptosyl-kdo2-lipidA → dTDP + H+ + inner core oligosaccharide lipid A (E coli)  (cytosol)

14. glucosyltransferase I (LPS core synthesis), EC 2.4.1.-
   inner core oligosaccharide lipid A (E coli) + UDPglucose → glucosyl-inner core oligosaccharide lipid A + H+ + UDP  (cytosol)

15. galactosyltransferase I (LPS core synthesis), EC 2.4.1.-
   glucosyl-inner core oligosaccharide lipid A + UDPglucose → galactosyl-glucosyl-inner core oligosaccharide lipid A + H+ + UDP  (cytosol)

16. glucosyltransferase II (LPS core synthesis), EC 2.4.1.-
   galactosyl-glucosyl-inner core oligosaccharide lipid A + UDPglucose → glucosyl-galactosyl-glucosyl-inner core oligosaccharide lipid A + H+ + UDP  (cytosol)

17. glucosyltransferase III (LPS core synthesis), EC 2.4.1.-
   glucosyl-galactosyl-glucosyl-inner core oligosaccharide lipid A + UDPglucose → glucosyl-glucosyl-galactosyl-glucosyl-inner core oligosaccharide lipid A + H+ + UDP  (cytosol)

18. heptosyltransferase IV (LPS core synthesis), EC 2.4.1.56
   ADP-L-glycero-D-manno-heptose + glucosyl-glucosyl-galactosyl-glucosyl-inner core oligosaccharide lipid A → ADP + core oligosaccharide lipid A + H+  (cytosol)

19. 3-deoxy-D-manno-octulosonic acid transferase, EC 2.4.99.12
   CMP-3-deoxy-D-manno-octulosonate + 2,3,23-Tetrakis(beta-hydroxymyristoyl)-D-glucosaminyl-1,6-beta-D-glucosamine 1,4-bisphosphate → CMP + H+ + KDO-lipid IV(A)  (cytosol)

20. sedoheptulose 7-phosphate isomerase (reversible), EC 5.3.1.-
   Sedoheptulose 7-phosphate ⇌ D-Glycero-D-manno-heptose 7-phosphate  (cytosol)

21. D-glycero-D-manno-heptose 7-phosphate kinase, EC 2.7.1.167, 2.7.7.70
   ATP + D-Glycero-D-manno-heptose 7-phosphate → ADP + D-Glycero-D-manno-heptose 1,7-bisphosphate + H+  (cytosol)

22. D-glycero-D-manno-heptose 1,7-bisphosphate phosphatase, EC 3.1.3.82, 3.1.3.83
   D-Glycero-D-manno-heptose 1,7-bisphosphate + H2O → D-Glycero-D-manno-heptose 1-phosphate + phosphate  (cytosol)
   Genes: Aeromonas_veronii_TH0426__.RAST.CDS.4455

23. D-glycero-D-manno-hepose 1-phosphate adenyltransferase, EC 2.7.1.167, 2.7.7.70
   ATP + D-Glycero-D-manno-heptose 1-phosphate + H+ → ADP-D-glycero-D-manno-heptose + Diphosphate  (cytosol)

24. ADP-D-glycero-D-manno-heptose epimerase, EC 5.1.3.20
   ADP-D-glycero-D-manno-heptose → ADP-L-glycero-D-manno-heptose  (cytosol)
   Genes: Aeromonas_veronii_TH0426__.RAST.CDS.258

25. dTDP-4-dehydrorhamnose reductase, reversible, EC 1.1.1.133
   dTDP-4-dehydro-6-deoxy-L-mannose(2-) + H+ + NADPH ⇌ dTDP-L-rhamnose + NADP+  (cytosol)
   Genes: Aeromonas_veronii_TH0426__.RAST.CDS.3431

26. UDP-3-O-acetylglucosamine deacetylase, EC 3.5.1.108
   H2O + UDP-3-O-(3-hydroxytetradecanoyl)-N-acetylglucosamine → Acetate + UDP-3-O-(3-hydroxytetradecanoyl)-D-glucosamine  (cytosol)
   Genes: Aeromonas_veronii_TH0426__.RAST.CDS.652

27. UDP-3-O-(3-hydroxymyristoyl)glucosamine acyltransferase, EC 2.3.1.191
   (R)-3-Hydroxytetradecanoyl-[acyl-carrier protein] + UDP-3-O-(3-hydroxytetradecanoyl)-D-glucosamine → acyl carrier protein + H+ + UDP-2,3-bis(3-hydroxytetradecanoyl)glucosamine  (cytosol)
   Genes: Aeromonas_veronii_TH0426__.RAST.CDS.3710

28. Lipid A disaccaride synthase, EC 2.4.1.182
   2,3-Bis(3-hydroxytetradecanoyl)-beta-D-glucosaminyl 1-phosphate + UDP-2,3-bis(3-hydroxytetradecanoyl)glucosamine → H+ + Lipid A Disaccharide + UDP  (cytosol)
   Genes: Aeromonas_veronii_TH0426__.RAST.CDS.3707

29. Tetraacyldisaccharide 4kinase, EC 2.7.1.130
   ATP + Lipid A Disaccharide → ADP + H+ + 2,3,23-Tetrakis(beta-hydroxymyristoyl)-D-glucosaminyl-1,6-beta-D-glucosamine 1,4-bisphosphate  (cytosol)
   Genes: Aeromonas_veronii_TH0426__.RAST.CDS.2517

30. UDP-sugar hydrolase, EC 3.6.1.45
   H2O + UDP-2,3-bis(3-hydroxytetradecanoyl)glucosamine → 2 H+ + 2,3-Bis(3-hydroxytetradecanoyl)-beta-D-glucosaminyl 1-phosphate + UMP  (cytosol)
   Genes: Aeromonas_veronii_TH0426__.RAST.CDS.2419